Organism: Aquirufa nivalisilvae HME7025, genome GCF_003143535.1 (Bacteroidota); 3 of 4 orthologous groups of one pathway present.

- ProB, Glutamate 5-kinase (COG0263; EC 2.7.2.11): HME7025_RS04200 (WP_109322440.1, 342 aa)
  L-glutamate + ATP = L-glutamyl 5-phosphate + ADP
- ProA, Gamma-glutamyl phosphate reductase (COG0014; EC 1.2.1.41): HME7025_RS09670 (WP_109323439.1, 418 aa)
  L-glutamate 5-semialdehyde + phosphate + NADP(+) = L-glutamyl 5-phosphate + NADPH + H(+)
- ProC, Pyrroline-5-carboxylate reductase (COG0345; EC 1.5.1.2): HME7025_RS01565 (WP_109321954.1, 266 aa)
  (1) L-proline + NAD(+) = (S)-1-pyrroline-5-carboxylate + NADH + 2 H(+). (2) L-proline + NADP(+) = (S)-1-pyrroline-5-carboxylate + NADPH + 2 H(+)
Not found in this genome: OCDMu (COG2423)

Pathway or system: Proline biosynthesis.
